# Protein modification > glycosylation > N-linked glycosylation > complex N-glycan maturation > N-acetylglucosaminyltransferase (GnT-II)

Organism: Elaeis guineensis
Source: MapMan bin assignment (PLAZA 5.0)

Genes assigned to this bin (2):
- p5.00_sc00309_p0016
- p5.00_sc00309_p0017

Identifier: 18.1.1.6.6
Parent bin: Protein modification > glycosylation > N-linked glycosylation > complex N-glycan maturation
